16bestgem Fistulifera solaris, a genome-scale metabolic model of Fistulifera solaris: subsystems with one or two reactions (part 2 of 9)

4-coumarate degradation (aerobic)
- 4-coumarate + CoA + ATP => (E)-4-coumaroyl-CoA + AMP + diphosphate in the cytosol. 4-coumarate--CoA ligase, encoded by (FisN_5Lh284 and FisN_5Hh284) or (FisN_32Hu037).

coumarins biosynthesis (engineered)
- 4-coumarate + CoA + ATP => (E)-4-coumaroyl-CoA + AMP + diphosphate in the cytosol. 4-coumarate--CoA ligase, encoded by (FisN_5Lh284 and FisN_5Hh284) or (FisN_32Hu037).
- trans-caffeate + CoA + ATP => (E)-caffeoyl-CoA + AMP + diphosphate in the cytosol. 4-coumarate--CoA ligase, encoded by (FisN_5Lh284 and FisN_5Hh284) or (FisN_32Hu037).

flavonoid biosynthesis
- 4-coumarate + CoA + ATP => (E)-4-coumaroyl-CoA + AMP + diphosphate in the cytosol. 4-coumarate--CoA ligase, encoded by (FisN_5Lh284 and FisN_5Hh284) or (FisN_32Hu037).
- naringenin chalcone => (2S)-naringenin in the cytosol. Naringenin chalcone isomerase, encoded by (FisN_24Hh121 and FisN_24Hh120 and FisN_24Lh120 and FisN_9Lh348 and FisN_24Lh121 and FisN_9Hh348) or (FisN_28Lh012 and FisN_28Hh012) or (FisN_32Lh059 and FisN_32Hh059).

6-gingerol analog biosynthesis (engineered)
- 4-coumarate + CoA + ATP => (E)-4-coumaroyl-CoA + AMP + diphosphate in the cytosol. 4-coumarate--CoA ligase, encoded by (FisN_5Lh284 and FisN_5Hh284) or (FisN_32Hu037).

umbelliferone biosynthesis
- 4-coumarate + CoA + ATP => (E)-4-coumaroyl-CoA + AMP + diphosphate in the cytosol. 4-coumarate--CoA ligase, encoded by (FisN_5Lh284 and FisN_5Hh284) or (FisN_32Hu037).

avenanthramide biosynthesis
- 4-coumarate + CoA + ATP => (E)-4-coumaroyl-CoA + AMP + diphosphate in the cytosol. 4-coumarate--CoA ligase, encoded by (FisN_5Lh284 and FisN_5Hh284) or (FisN_32Hu037).

xanthohumol biosynthesis
- 4-coumarate + CoA + ATP => (E)-4-coumaroyl-CoA + AMP + diphosphate in the cytosol. 4-coumarate--CoA ligase, encoded by (FisN_5Lh284 and FisN_5Hh284) or (FisN_32Hu037).

4-coumarate degradation (anaerobic)
- 4-coumarate + CoA + ATP => (E)-4-coumaroyl-CoA + AMP + diphosphate in the cytosol. 4-coumarate--CoA ligase, encoded by (FisN_5Lh284 and FisN_5Hh284) or (FisN_32Hu037).

naringenin biosynthesis (engineered)
- 4-coumarate + CoA + ATP => (E)-4-coumaroyl-CoA + AMP + diphosphate in the cytosol. 4-coumarate--CoA ligase, encoded by (FisN_5Lh284 and FisN_5Hh284) or (FisN_32Hu037).
- naringenin chalcone => (2S)-naringenin in the cytosol. Naringenin chalcone isomerase, encoded by (FisN_24Hh121 and FisN_24Hh120 and FisN_24Lh120 and FisN_9Lh348 and FisN_24Lh121 and FisN_9Hh348) or (FisN_28Lh012 and FisN_28Hh012) or (FisN_32Lh059 and FisN_32Hh059).

phaselate biosynthesis
- 4-coumarate + CoA + ATP => (E)-4-coumaroyl-CoA + AMP + diphosphate in the cytosol. 4-coumarate--CoA ligase, encoded by (FisN_5Lh284 and FisN_5Hh284) or (FisN_32Hu037).

4-hydroxybenzoate biosynthesis III (plants)
- 4-coumarate + CoA + ATP => (E)-4-coumaroyl-CoA + AMP + diphosphate in the cytosol. 4-coumarate--CoA ligase, encoded by (FisN_5Lh284 and FisN_5Hh284) or (FisN_32Hu037).

4-hydroxyphenylacetate degradation
- (4S)-4-hydroxy-2-oxoheptanedioate => succinate semialdehyde + pyruvate in the cytosol. 4-hydroxy-2-oxo-heptandioate succinate semialdehyde-lyase, encoded by FisN_1Lh520 and FisN_1Hh520.
- succinate semialdehyde + NADP+ + H2O => succinate + NADPH + 2 H+ in the cytosol. succinate-semialdehyde dehydrogenase / glutarate-semialdehyde dehydrogenase, encoded by (FisN_10Hh211 and FisN_10Lh211) or (FisN_18Hu239).

succinate fermentation to butanoate
- NADH + H+ + succinate semialdehyde => NAD+ + 4-hydroxybutanoate in the cytosol. 4-Hydroxybutanoate:NAD+ oxidoreductase, encoded by FisN_21Hh044 and FisN_21Lh044.

erythro-tetrahydrobiopterin biosynthesis I
- GTP + H2O => H+ + 7,8-dihydroneopterin 3'-triphosphate + formate in the cytosol. GTP cyclohydrolase I, encoded by (FisN_25Hh164 and FisN_25Lh164) or (FisN_11Hh040 and FisN_11Lh040).
- 7,8-dihydroneopterin 3'-triphosphate => (6R)-6-pyruvoyl-5,6,7,8-tetrahydropterin + triphosphate + H+ in the cytosol. 2-Amino-4-hydroxy-6-(erythro-1,2,3-trihydroxypropyl), encoded by FisN_1Lh085 and FisN_1Hh085.

threo-tetrahydrobiopterin biosynthesis
- GTP + H2O => H+ + 7,8-dihydroneopterin 3'-triphosphate + formate in the cytosol. GTP cyclohydrolase I, encoded by (FisN_25Hh164 and FisN_25Lh164) or (FisN_11Hh040 and FisN_11Lh040).
- 7,8-dihydroneopterin 3'-triphosphate => (6R)-6-pyruvoyl-5,6,7,8-tetrahydropterin + triphosphate + H+ in the cytosol. 2-Amino-4-hydroxy-6-(erythro-1,2,3-trihydroxypropyl), encoded by FisN_1Lh085 and FisN_1Hh085.

ent-kaurene biosynthesis I
- (-)-ent-copalyl diphosphate => diphosphate + ent-kaurene in the cytosol. ent-Copalyl-diphosphate diphosphate-lyase, encoded by FisN_2Hh296 and FisN_2Lh296.

L-methionine salvage cycle II (plants)
- S-adenosyl-L-methionine => H+ + S-methyl-5'-thioadenosine + 1-aminocyclopropane-1-carboxylate in the cytosol. 1-aminocyclopropane-1-carboxylate synthase, encoded by (FisN_26Hh021 and FisN_14Lh260 and FisN_38Lh027 and FisN_38Hh027 and FisN_26Lh021 and FisN_14Hh260) or (FisN_26Hh021 and FisN_14Lh260 and FisN_14Hh260 and FisN_26Lh021) or (FisN_38Hh027 and FisN_38Lh027).

ethylene biosynthesis I (plants)
- ATP + L-methionine + H2O => S-adenosyl-L-methionine + phosphate + diphosphate in the cytosol. S-adenosylmethionine synthetase, encoded by (FisN_5Hh464 and FisN_5Lh464) or (FisN_10Hh063 and FisN_10Lh063).
- S-adenosyl-L-methionine => H+ + S-methyl-5'-thioadenosine + 1-aminocyclopropane-1-carboxylate in the cytosol. 1-aminocyclopropane-1-carboxylate synthase, encoded by (FisN_26Hh021 and FisN_14Lh260 and FisN_38Lh027 and FisN_38Hh027 and FisN_26Lh021 and FisN_14Hh260) or (FisN_26Hh021 and FisN_14Lh260 and FisN_14Hh260 and FisN_26Lh021) or (FisN_38Hh027 and FisN_38Lh027).

2-amino-3-hydroxycyclopent-2-enone biosynthesis
- H+ + glycine + succinyl-CoA => CoA + 5-aminolevulinate + CO2 in the cytosol. Succinyl-CoA:glycine C-succinyl-transferase(decarboxylating), encoded by FisN_23Hu122.

S-methyl-5'-thioadenosine degradation II
- S-methyl-5'-thioadenosine + phosphate => adenine + S-methyl-5-thio-α-D-ribose 1-phosphate in the cytosol. 5'-Methylthioadenosine:orthophosphate, encoded by FisN_12Lh333 and FisN_12Hh333.

S-methyl-5'-thioadenosine degradation I
- S-methyl-5'-thioadenosine + H2O => 5-(methylsulfanyl)-D-ribose + adenine in the cytosol. 5'-methylthioadenosine nucleosidase, encoded by FisN_8Lh363 and FisN_8Hh363.
- ATP + 5-(methylsulfanyl)-D-ribose => H+ + ADP + S-methyl-5-thio-α-D-ribose 1-phosphate in the cytosol. 5-methylthioribose kinase, encoded by FisN_2Lh131 and FisN_2Hh131.

PWY-8140
- L-serine <=> D-serine in the cytosol. serine racemase, encoded by (FisN_16Lh092 and FisN_16Hh092) or (FisN_5Hh254 and FisN_5Lh254).

vancomycin resistance II
- L-serine <=> D-serine in the cytosol. serine racemase, encoded by (FisN_16Lh092 and FisN_16Hh092) or (FisN_5Hh254 and FisN_5Lh254).

S-methyl-5-thio-alpha-D-ribose 1-phosphate degradation III
- S-methyl-5-thio-α-D-ribose 1-phosphate <=> S-methyl-5-thio-D-ribulose 1-phosphate in the cytosol. 5-Methylthio-5-deoxy-D-ribose-1-phosphate ketol-isomerase, encoded by FisN_2Lh131 and FisN_2Hh131.
- O-acetyl-L-homoserine + methanethiol => L-methionine + acetate + H+ in the cytosol. O-acetylhomoserine (thiol)-lyase, encoded by FisN_4Lh142 and FisN_4Hh142.

S-methyl-5-thio-alpha-D-ribose 1-phosphate degradation II
- S-methyl-5-thio-α-D-ribose 1-phosphate <=> S-methyl-5-thio-D-ribulose 1-phosphate in the cytosol. 5-Methylthio-5-deoxy-D-ribose-1-phosphate ketol-isomerase, encoded by FisN_2Lh131 and FisN_2Hh131.
- O-acetyl-L-homoserine + methanethiol => L-methionine + acetate + H+ in the cytosol. O-acetylhomoserine (thiol)-lyase, encoded by FisN_4Lh142 and FisN_4Hh142.

hopanoid biosynthesis (bacteria)
- squalene => hop-22(29)-ene in the cytosol. squalene mutase (cyclizing), encoded by FisN_10Lh107 and FisN_10Hh107.
- squalene + H2O => hopan-22-ol in the cytosol. squalene mutase (cyclizing), encoded by FisN_10Lh107 and FisN_10Hh107.

diploterol and cycloartenol biosynthesis
- squalene => hop-22(29)-ene in the cytosol. squalene mutase (cyclizing), encoded by FisN_10Lh107 and FisN_10Hh107.
- squalene + H2O => hopan-22-ol in the cytosol. squalene mutase (cyclizing), encoded by FisN_10Lh107 and FisN_10Hh107.

superpathway of glycolysis and the Entner-Doudoroff pathway
- D-glucopyranose 6-phosphate + NADP+ => 6-phospho D-glucono-1,5-lactone + NADPH + H+ in the cytosol. glucose-6-phosphate 1-dehydrogenase, encoded by (FisN_6Lh208 and FisN_6Hh208 and FisN_13Lh107 and FisN_13Hh107) or (FisN_26Lu131) or (FisN_1Lh719 and FisN_1Hh719) or (FisN_12Hh339 and FisN_12Lh339) or (FisN_6Lh208 and FisN_6Hh208) or (FisN_13Lh107 and FisN_13Hh107).
- 6-phospho D-glucono-1,5-lactone + H2O => H+ + D-gluconate 6-phosphate in the cytosol. 6-phosphogluconolactonase, encoded by (FisN_18Lh061 and FisN_18Hh061) or (FisN_26Lu131) or (FisN_2Lu547 and FisN_26Hu176) or (FisN_12Hh293 and FisN_12Lh293) or (FisN_6Hh208).

8-amino-7-oxononanoate biosynthesis III
- H+ + pimeloyl-CoA + L-alanine => CO2 + CoA + (8S)-8-amino-7-oxononanoate in the cytosol. 8-amino-7-oxononanoate synthase, encoded by (FisN_17Hh011 and FisN_17Lh011) or (FisN_1Lh622 and FisN_1Hh622) or (FisN_16Hh085 and FisN_16Lh085).

ethanol degradation III
- acetaldehyde + H2O + NAD+ => acetate + NADH + 2 H+ in the cytosol. aldehyde dehydrogenase family 9 member A1, encoded by (FisN_20Hh069 and FisN_20Lh069) or (FisN_37Hh012 and FisN_37Lh012) or (FisN_3Lh371 and FisN_3Hh371) or (FisN_4Lh551 and FisN_4Hh551) or (FisN_10Hh211 and FisN_10Lh211) or (FisN_9Hh057 and FisN_3Hu590 and FisN_9Lh057) or (FisN_5Hh243 and FisN_5Lh243) or (FisN_3Lh282).
- CoA + acetate + ATP <=> acetyl-CoA + diphosphate + AMP in the cytosol. acetyl-CoA synthetase, encoded by (FisN_6Lh368 and FisN_6Hh368) or (FisN_22Lh084 and FisN_22Hh084) or (FisN_7Lh364 and FisN_7Hh364) or (FisN_10Lh107 and FisN_10Hh107) or (FisN_33Lh039 and FisN_33Hh039).

PWY-8328
- CoA + acetate + ATP <=> acetyl-CoA + diphosphate + AMP in the cytosol. acetyl-CoA synthetase, encoded by (FisN_6Lh368 and FisN_6Hh368) or (FisN_22Lh084 and FisN_22Hh084) or (FisN_7Lh364 and FisN_7Hh364) or (FisN_10Lh107 and FisN_10Hh107) or (FisN_33Lh039 and FisN_33Hh039).

cis-genanyl-CoA degradation
- CoA + acetate + ATP <=> acetyl-CoA + diphosphate + AMP in the cytosol. acetyl-CoA synthetase, encoded by (FisN_6Lh368 and FisN_6Hh368) or (FisN_22Lh084 and FisN_22Hh084) or (FisN_7Lh364 and FisN_7Hh364) or (FisN_10Lh107 and FisN_10Hh107) or (FisN_33Lh039 and FisN_33Hh039).

acetate conversion to acetyl-CoA
- CoA + acetate + ATP <=> acetyl-CoA + diphosphate + AMP in the cytosol. acetyl-CoA synthetase, encoded by (FisN_6Lh368 and FisN_6Hh368) or (FisN_22Lh084 and FisN_22Hh084) or (FisN_7Lh364 and FisN_7Hh364) or (FisN_10Lh107 and FisN_10Hh107) or (FisN_33Lh039 and FisN_33Hh039).

pyruvate fermentation to (S)-acetoin
- H+ + 2 pyruvate => (S)-2-acetolactate + CO2 in the cytosol. acetolactate synthase I/II/III large subunit, encoded by (FisN_1Hh101 and FisN_1Lh101) or (FisN_9Lh042 and FisN_9Hh042).
- (S)-2-acetolactate + an oxidized electron carrier + H+ => diacetyl + CO2 + a reduced two electron carrier in the cytosol. RXN-6081, no gene assigned.

pyruvate fermentation to (R)-acetoin I
- H+ + 2 pyruvate => (S)-2-acetolactate + CO2 in the cytosol. acetolactate synthase I/II/III large subunit, encoded by (FisN_1Hh101 and FisN_1Lh101) or (FisN_9Lh042 and FisN_9Hh042).
- (S)-2-acetolactate + an oxidized electron carrier + H+ => diacetyl + CO2 + a reduced two electron carrier in the cytosol. RXN-6081, no gene assigned.

pyruvate fermentation to (R)-acetoin II
- H+ + 2 pyruvate => (S)-2-acetolactate + CO2 in the cytosol. acetolactate synthase I/II/III large subunit, encoded by (FisN_1Hh101 and FisN_1Lh101) or (FisN_9Lh042 and FisN_9Hh042).

(R)- and (S)-3-hydroxybutanoate biosynthesis (engineered)
- 2 acetyl-CoA <=> acetoacetyl-CoA + CoA in the cytosol. acetyl-CoA acyltransferase 2, encoded by (FisN_16Hh157 and FisN_16Lh157) or (FisN_21Hh275 and FisN_21Lh275) or (FisN_20Hh178 and FisN_20Lh178) or (FisN_10Lh167 and FisN_10Hh167) or (FisN_26Lh168 and FisN_26Hh168).
- (S)-3-hydroxybutanoyl-CoA + NAD+ <=> acetoacetyl-CoA + NADH + H+ in the cytosol. enoyl-CoA hydratase / 3-hydroxyacyl-CoA dehydrogenase / 3,2-trans-enoyl-CoA isomerase, encoded by (FisN_11Lh032 and FisN_11Hh032) or (FisN_8Hh286 and FisN_8Lh286) or (FisN_5Lh112 and FisN_5Hh112) or (FisN_25Hh091 and FisN_25Lh091) or (FisN_21Hh275 and FisN_21Lh275) or (FisN_10Lh167 and FisN_10Hh167).

L-lysine fermentation to acetate and butanoate
- 2 acetyl-CoA <=> acetoacetyl-CoA + CoA in the cytosol. acetyl-CoA acyltransferase 2, encoded by (FisN_16Hh157 and FisN_16Lh157) or (FisN_21Hh275 and FisN_21Lh275) or (FisN_20Hh178 and FisN_20Lh178) or (FisN_10Lh167 and FisN_10Hh167) or (FisN_26Lh168 and FisN_26Hh168).
- phosphate + acetyl-CoA <=> acetyl phosphate + CoA in the cytosol. phosphate acetyltransferase, encoded by (FisN_1Hh633 and FisN_19Hh247 and FisN_1Lh633 and FisN_19Lh247) or (FisN_1Hh633 and FisN_1Lh633).

isopropanol biosynthesis (engineered)
- pyruvate + CoA + 2 an oxidized ferredoxin [iron-sulfur] cluster <=> acetyl-CoA + CO2 + 2 a reduced ferredoxin [iron-sulfur] cluster + H+ in the cytosol. pyruvate-ferredoxin/flavodoxin oxidoreductase, encoded by (FisN_11Lh327) or (FisN_11Hh327).
- 2 acetyl-CoA <=> acetoacetyl-CoA + CoA in the cytosol. acetyl-CoA acyltransferase 2, encoded by (FisN_16Hh157 and FisN_16Lh157) or (FisN_21Hh275 and FisN_21Lh275) or (FisN_20Hh178 and FisN_20Lh178) or (FisN_10Lh167 and FisN_10Hh167) or (FisN_26Lh168 and FisN_26Hh168).

crotonate fermentation (to acetate and cyclohexane carboxylate)
- 2 acetyl-CoA <=> acetoacetyl-CoA + CoA in the cytosol. acetyl-CoA acyltransferase 2, encoded by (FisN_16Hh157 and FisN_16Lh157) or (FisN_21Hh275 and FisN_21Lh275) or (FisN_20Hh178 and FisN_20Lh178) or (FisN_10Lh167 and FisN_10Hh167) or (FisN_26Lh168 and FisN_26Hh168).
- (S)-3-hydroxybutanoyl-CoA + NAD+ <=> acetoacetyl-CoA + NADH + H+ in the cytosol. enoyl-CoA hydratase / 3-hydroxyacyl-CoA dehydrogenase / 3,2-trans-enoyl-CoA isomerase, encoded by (FisN_11Lh032 and FisN_11Hh032) or (FisN_8Hh286 and FisN_8Lh286) or (FisN_5Lh112 and FisN_5Hh112) or (FisN_25Hh091 and FisN_25Lh091) or (FisN_21Hh275 and FisN_21Lh275) or (FisN_10Lh167 and FisN_10Hh167).

methyl tert-butyl ether degradation
- 2 acetyl-CoA <=> acetoacetyl-CoA + CoA in the cytosol. acetyl-CoA acyltransferase 2, encoded by (FisN_16Hh157 and FisN_16Lh157) or (FisN_21Hh275 and FisN_21Lh275) or (FisN_20Hh178 and FisN_20Lh178) or (FisN_10Lh167 and FisN_10Hh167) or (FisN_26Lh168 and FisN_26Hh168).
- (S)-3-hydroxybutanoyl-CoA + NAD+ <=> acetoacetyl-CoA + NADH + H+ in the cytosol. enoyl-CoA hydratase / 3-hydroxyacyl-CoA dehydrogenase / 3,2-trans-enoyl-CoA isomerase, encoded by (FisN_11Lh032 and FisN_11Hh032) or (FisN_8Hh286 and FisN_8Lh286) or (FisN_5Lh112 and FisN_5Hh112) or (FisN_25Hh091 and FisN_25Lh091) or (FisN_21Hh275 and FisN_21Lh275) or (FisN_10Lh167 and FisN_10Hh167).

polyhydroxybutanoate biosynthesis
- 2 acetyl-CoA <=> acetoacetyl-CoA + CoA in the cytosol. acetyl-CoA acyltransferase 2, encoded by (FisN_16Hh157 and FisN_16Lh157) or (FisN_21Hh275 and FisN_21Lh275) or (FisN_20Hh178 and FisN_20Lh178) or (FisN_10Lh167 and FisN_10Hh167) or (FisN_26Lh168 and FisN_26Hh168).

pyruvate fermentation to butanol II (engineered)
- 2 acetyl-CoA <=> acetoacetyl-CoA + CoA in the cytosol. acetyl-CoA acyltransferase 2, encoded by (FisN_16Hh157 and FisN_16Lh157) or (FisN_21Hh275 and FisN_21Lh275) or (FisN_20Hh178 and FisN_20Lh178) or (FisN_10Lh167 and FisN_10Hh167) or (FisN_26Lh168 and FisN_26Hh168).
- (S)-3-hydroxybutanoyl-CoA + NAD+ <=> acetoacetyl-CoA + NADH + H+ in the cytosol. enoyl-CoA hydratase / 3-hydroxyacyl-CoA dehydrogenase / 3,2-trans-enoyl-CoA isomerase, encoded by (FisN_11Lh032 and FisN_11Hh032) or (FisN_8Hh286 and FisN_8Lh286) or (FisN_5Lh112 and FisN_5Hh112) or (FisN_25Hh091 and FisN_25Lh091) or (FisN_21Hh275 and FisN_21Lh275) or (FisN_10Lh167 and FisN_10Hh167).

pyruvate fermentation to acetone
- pyruvate + CoA + 2 an oxidized ferredoxin [iron-sulfur] cluster <=> acetyl-CoA + CO2 + 2 a reduced ferredoxin [iron-sulfur] cluster + H+ in the cytosol. pyruvate-ferredoxin/flavodoxin oxidoreductase, encoded by (FisN_11Lh327) or (FisN_11Hh327).
- 2 acetyl-CoA <=> acetoacetyl-CoA + CoA in the cytosol. acetyl-CoA acyltransferase 2, encoded by (FisN_16Hh157 and FisN_16Lh157) or (FisN_21Hh275 and FisN_21Lh275) or (FisN_20Hh178 and FisN_20Lh178) or (FisN_10Lh167 and FisN_10Hh167) or (FisN_26Lh168 and FisN_26Hh168).

acetoacetate degradation (to acetyl CoA)
- 2 acetyl-CoA <=> acetoacetyl-CoA + CoA in the cytosol. acetyl-CoA acyltransferase 2, encoded by (FisN_16Hh157 and FisN_16Lh157) or (FisN_21Hh275 and FisN_21Lh275) or (FisN_20Hh178 and FisN_20Lh178) or (FisN_10Lh167 and FisN_10Hh167) or (FisN_26Lh168 and FisN_26Hh168).

glutaryl-CoA degradation
- 2 acetyl-CoA <=> acetoacetyl-CoA + CoA in the cytosol. acetyl-CoA acyltransferase 2, encoded by (FisN_16Hh157 and FisN_16Lh157) or (FisN_21Hh275 and FisN_21Lh275) or (FisN_20Hh178 and FisN_20Lh178) or (FisN_10Lh167 and FisN_10Hh167) or (FisN_26Lh168 and FisN_26Hh168).
- (S)-3-hydroxybutanoyl-CoA + NAD+ <=> acetoacetyl-CoA + NADH + H+ in the cytosol. enoyl-CoA hydratase / 3-hydroxyacyl-CoA dehydrogenase / 3,2-trans-enoyl-CoA isomerase, encoded by (FisN_11Lh032 and FisN_11Hh032) or (FisN_8Hh286 and FisN_8Lh286) or (FisN_5Lh112 and FisN_5Hh112) or (FisN_25Hh091 and FisN_25Lh091) or (FisN_21Hh275 and FisN_21Lh275) or (FisN_10Lh167 and FisN_10Hh167).

jadomycin biosynthesis
- ATP + acetyl-CoA + hydrogencarbonate => ADP + phosphate + malonyl-CoA + H+ in the cytosol. acetyl-CoA carboxylase / biotin carboxylase 1, encoded by (FisN_19Hh141 and FisN_19Lh141) or (FisN_22Lh187 and FisN_22Hh187 and FisN_39Hh002 and FisN_39Lh002) or (FisN_3Hh479 and FisN_3Lh479) or (FisN_25Hh031 and FisN_25Lh031).

fatty acid biosynthesis initiation (type I)
- ATP + acetyl-CoA + hydrogencarbonate => ADP + phosphate + malonyl-CoA + H+ in the cytosol. acetyl-CoA carboxylase / biotin carboxylase 1, encoded by (FisN_19Hh141 and FisN_19Lh141) or (FisN_22Lh187 and FisN_22Hh187 and FisN_39Hh002 and FisN_39Lh002) or (FisN_3Hh479 and FisN_3Lh479) or (FisN_25Hh031 and FisN_25Lh031).

L-homocysteine biosynthesis
- L-homoserine + acetyl-CoA <=> O-acetyl-L-homoserine + CoA in the cytosol. homoserine O-acetyltransferase, encoded by FisN_15Lh342 and FisN_15Hh342.
- O-acetyl-L-homoserine + hydrogen sulfide <=> H+ + L-homocysteine + acetate in the cytosol. O-acetylhomoserine (thiol)-lyase, encoded by FisN_4Lh142 and FisN_4Hh142.

orcinol degradation
- acetylpyruvate + H2O => pyruvate + acetate + H+ in the cytosol. Acetylpyruvate acetylhydrolase, encoded by FisN_21Hh155 and FisN_21Lh155.

phosphate acquisition
- H2O + a phosphate monoester => an alcohol + phosphate in the cytosol. lysosomal acid phosphatase, encoded by (FisN_32Hh050 and FisN_32Lh050) or (FisN_6Lh182 and FisN_6Hh342 and FisN_6Hh182 and FisN_6Lh342) or (FisN_3Hh160 and FisN_3Lh160) or (FisN_20Hh133 and FisN_20Lh133) or (FisN_16Hh259 and FisN_16Lh259) or (FisN_7Lh251 and FisN_7Hh251) or (FisN_13Lh350 and FisN_13Hh350 and FisN_20Lh216 and FisN_20Hh216) or (FisN_28Lh005 and FisN_28Hh005 and FisN_4Hh122 and FisN_4Lh122) or (FisN_14Lh008 and FisN_14Hh008) or (FisN_20Hh133 and FisN_20Lh133 and FisN_30Hh012 and FisN_16Hh259 and FisN_16Lh259 and FisN_30Lh012).

L-cysteine biosynthesis I
- L-serine + acetyl-CoA => O-acetyl-L-serine + CoA in the cytosol. serine O-acetyltransferase, encoded by (FisN_15Lh342 and FisN_15Hh342) or (FisN_10Hh166 and FisN_10Lh166) or (FisN_13Hh011 and FisN_13Lh011).
- O-acetyl-L-serine + hydrogen sulfide => L-cysteine + acetate + H+ in the cytosol. cysteine synthase A, encoded by (FisN_4Lh119 and FisN_11Lu167 and FisN_4Hh119 and FisN_41Lu015 and FisN_11Hu166 and FisN_23Hu260) or (FisN_2Hh588 and FisN_2Lh588) or (FisN_2Hh366 and FisN_2Lh366) or (FisN_23Hu260 and FisN_41Lu015) or (FisN_4Lh142 and FisN_4Hh142) or (FisN_39Hh004 and FisN_39Lh004) or (FisN_4Lh119 and FisN_11Hu166 and FisN_11Lu167 and FisN_4Hh119).

alkane biosynthesis I
- a long-chain fatty acid + a soluble [acyl-carrier protein] + ATP => a long-chain fatty acyl-[acyl-carrier protein] + AMP + diphosphate in the cytosol. acyl-ACP synthetase, encoded by FisN_26Lh078 and FisN_26Hh078.
- a long-chain fatty aldehyde + dioxygen + 2 NADPH + H+ => a long-chain alkane + formate + H2O + 2 NADP+ in the cytosol. RXN-13262, encoded by FisN_33Hh055 and FisN_33Lh055 and FisN_9Lu089.

mycobactin biosynthesis
- a long-chain fatty acid + a soluble [acyl-carrier protein] + ATP => a long-chain fatty acyl-[acyl-carrier protein] + AMP + diphosphate in the cytosol. acyl-ACP synthetase, encoded by FisN_26Lh078 and FisN_26Hh078.
- an [MbtD non-ribosomal peptide synthase] + malonyl-CoA => CoA + a malonyl-[MbtD non-ribosomal peptide synthase] in the cytosol. [acyl-carrier-protein] S-malonyltransferase, encoded by FisN_23Lh068 and FisN_23Hh068.

adenine and adenosine salvage V
- adenosine + H2O + H+ => inosine + ammonium in the cytosol. adenosine deaminase, encoded by (FisN_4Hu313) or (FisN_18Hh096 and FisN_18Lh096 and FisN_13Lh274 and FisN_13Hh274) or (FisN_8Lu387 and FisN_23Hu161) or (FisN_39Hh008 and FisN_39Lh008) or (FisN_18Hh096 and FisN_18Lh096) or (FisN_13Lh274 and FisN_13Hh274) or (FisN_25Hh028 and FisN_25Lh028) or (FisN_37Lh032 and FisN_37Hh032) or (FisN_4Hh303) or (FisN_4Lh303).
- adenosine + phosphate <=> adenine + α-D-ribose-1-phosphate in the cytosol. purine-nucleoside phosphorylase, encoded by FisN_20Lh119 and FisN_20Hh119.

adenine and adenosine salvage VI
- adenosine + ATP => H+ + AMP + ADP in the cytosol. adenosine kinase, encoded by FisN_19Hh063 and FisN_19Lh063.

L-methionine degradation I (to L-homocysteine)
- S-adenosyl-L-homocysteine + H2O => L-homocysteine + adenosine in the cytosol. adenosylhomocysteinase, encoded by FisN_12Lh049 and FisN_12Hh049.
- ATP + L-methionine + H2O => S-adenosyl-L-methionine + phosphate + diphosphate in the cytosol. S-adenosylmethionine synthetase, encoded by (FisN_5Hh464 and FisN_5Lh464) or (FisN_10Hh063 and FisN_10Lh063).

autoinducer AI-2 biosynthesis I
- S-adenosyl-L-homocysteine + H2O => S-ribosyl-L-homocysteine + adenine in the cytosol. S-Adenosyl-L-homocysteine homocysteinylribohydrolase, encoded by FisN_8Lh363 and FisN_8Hh363.

autoinducer AI-2 biosynthesis II (Vibrio)
- S-adenosyl-L-homocysteine + H2O => S-ribosyl-L-homocysteine + adenine in the cytosol. S-Adenosyl-L-homocysteine homocysteinylribohydrolase, encoded by FisN_8Lh363 and FisN_8Hh363.

adenine and adenosine salvage I
- adenosine + phosphate <=> adenine + α-D-ribose-1-phosphate in the cytosol. purine-nucleoside phosphorylase, encoded by FisN_20Lh119 and FisN_20Hh119.
- adenine + 5-phospho-α-D-ribose 1-diphosphate => AMP + diphosphate in the cytosol. adenine phosphoribosyltransferase, encoded by (FisN_19Lh184 and FisN_19Hh184) or (FisN_21Hh220 and FisN_21Lh220).

adenine salvage
- adenine + 5-phospho-α-D-ribose 1-diphosphate => AMP + diphosphate in the cytosol. adenine phosphoribosyltransferase, encoded by (FisN_19Lh184 and FisN_19Hh184) or (FisN_21Hh220 and FisN_21Lh220).
- hypoxanthine + 5-phospho-α-D-ribose 1-diphosphate => IMP + diphosphate in the cytosol. hypoxanthine phosphoribosyltransferase, encoded by (FisN_5Hh227 and FisN_5Lh227) or (FisN_21Hh220 and FisN_21Lh220).

adenine and adenosine salvage II
- adenine + 5-phospho-α-D-ribose 1-diphosphate => AMP + diphosphate in the cytosol. adenine phosphoribosyltransferase, encoded by (FisN_19Lh184 and FisN_19Hh184) or (FisN_21Hh220 and FisN_21Lh220).

dissimilatory sulfate reduction I (to hydrogen sufide))
- sulfite + AMP + an oxidized electron carrier + 2 H+ <=> adenosine 5'-phosphosulfate + a reduced two electron carrier in the cytosol. adenylyl-sulfate reductase, encoded by FisN_34Hh054.
- H+ + ATP + sulfate <=> adenosine 5'-phosphosulfate + diphosphate in the cytosol. 3'-phosphoadenosine 5'-phosphosulfate synthase, encoded by (FisN_5Lh438 and FisN_5Hh438) or (FisN_4Hh520 and FisN_UnNu006 and FisN_2Hu324 and FisN_4Lh520) or (FisN_10Lh135 and FisN_10Hh135) or (FisN_4Hh520 and FisN_4Lh520).

sulfite oxidation II
- sulfite + AMP + an oxidized electron carrier + 2 H+ <=> adenosine 5'-phosphosulfate + a reduced two electron carrier in the cytosol. adenylyl-sulfate reductase, encoded by FisN_34Hh054.
- adenosine 5'-phosphosulfate + phosphate => sulfate + H+ + ADP in the cytosol. ADP:sulfate adenylyltransferase, encoded by FisN_2Lh205 and FisN_2Hh205.

sulfite oxidation III
- sulfite + AMP + an oxidized electron carrier + 2 H+ <=> adenosine 5'-phosphosulfate + a reduced two electron carrier in the cytosol. adenylyl-sulfate reductase, encoded by FisN_34Hh054.
- H+ + ATP + sulfate <=> adenosine 5'-phosphosulfate + diphosphate in the cytosol. 3'-phosphoadenosine 5'-phosphosulfate synthase, encoded by (FisN_5Lh438 and FisN_5Hh438) or (FisN_4Hh520 and FisN_UnNu006 and FisN_2Hu324 and FisN_4Lh520) or (FisN_10Lh135 and FisN_10Hh135) or (FisN_4Hh520 and FisN_4Lh520).

sulfate activation for sulfonation
- H+ + ATP + sulfate <=> adenosine 5'-phosphosulfate + diphosphate in the cytosol. 3'-phosphoadenosine 5'-phosphosulfate synthase, encoded by (FisN_5Lh438 and FisN_5Hh438) or (FisN_4Hh520 and FisN_UnNu006 and FisN_2Hu324 and FisN_4Lh520) or (FisN_10Lh135 and FisN_10Hh135) or (FisN_4Hh520 and FisN_4Lh520).
- adenosine 5'-phosphosulfate + ATP => H+ + 3'-phosphoadenylyl-sulfate + ADP in the cytosol. 3'-phosphoadenosine 5'-phosphosulfate synthase, encoded by (FisN_4Hh520 and FisN_UnNu006 and FisN_2Hu324 and FisN_4Lh520) or (FisN_5Lh438 and FisN_5Hh438) or (FisN_4Hh520 and FisN_4Lh520).

adenosine deoxyribonucleotides de novo biosynthesis
- ADP + a reduced thioredoxin => dADP + an oxidized thioredoxin + H2O in the cytosol. ADP reductase, encoded by (FisN_2Hh595 and FisN_2Lh595) or (FisN_26Hh058 and FisN_26Lh058) or (FisN_1Hh202 and FisN_1Lh202) or (FisN_31Hh043 and FisN_31Lh043) or (FisN_2Lh247 and FisN_2Hh247) or (FisN_2Lh595 and FisN_1Hh202 and FisN_1Lh202 and FisN_2Hh595) or (FisN_13Lh302 and FisN_13Hh302).
- ATP + dADP => ADP + dATP in the cytosol. nucleoside-diphosphate kinase, encoded by (FisN_5Lh470 and FisN_5Hh470) or (FisN_2Lh595 and FisN_1Hh202 and FisN_1Lh202 and FisN_2Hh595) or (FisN_38Lh022 and FisN_38Hh022) or (FisN_22Hu103 and FisN_3Lu215) or (FisN_1Hh202 and FisN_1Lh202) or (FisN_11Hh021 and FisN_11Lh021) or (FisN_1Hh336 and FisN_1Lh336) or (FisN_9Hh351 and FisN_9Lh351) or (FisN_2Hh595 and FisN_2Lh595) or (FisN_6Hh065 and FisN_6Lh065) or (FisN_5Hu070) or (FisN_5Hh116 and FisN_5Lh116) or (FisN_11Hh021 and FisN_22Hu103 and FisN_3Lu215 and FisN_11Lh021) or (FisN_1Hh100 and FisN_1Lh100).

L-arginine degradation III (arginine decarboxylase/agmatinase pathway)
- H2O + agmatine => urea + putrescine in the cytosol. agmatinase, encoded by FisN_1Lh406 and FisN_1Hh406.

putrescine biosynthesis I
- H2O + agmatine => urea + putrescine in the cytosol. agmatinase, encoded by FisN_1Lh406 and FisN_1Hh406.

glycine biosynthesis III
- glyoxylate + L-alanine <=> glycine + pyruvate in the cytosol. L-Alanine:glyoxylate aminotransferase, encoded by (FisN_3Hh087 and FisN_3Lh087) or (FisN_13Hh057 and FisN_13Lh057) or (FisN_16Lh133 and FisN_16Hh133).

L-alanine degradation III
- 2-oxoglutarate + L-alanine <=> L-glutamate + pyruvate in the cytosol. alanine transaminase, encoded by FisN_3Hh087 and FisN_3Lh087.

L-alanine biosynthesis II
- 2-oxoglutarate + L-alanine <=> L-glutamate + pyruvate in the cytosol. alanine transaminase, encoded by FisN_3Hh087 and FisN_3Lh087.

PWY-8188
- 2-oxoglutarate + L-alanine <=> L-glutamate + pyruvate in the cytosol. alanine transaminase, encoded by FisN_3Hh087 and FisN_3Lh087.
- (R)-lactate + NAD+ <=> pyruvate + NADH + H+ in the cytosol. D-lactate dehydrogenase, encoded by (FisN_7Hu022 and FisN_7Lh026 and FisN_7Hh026) or (FisN_4Lh326 and FisN_4Hh326) or (FisN_16Lh206 and FisN_16Hh206) or (FisN_12Lh081 and FisN_12Hh081) or (FisN_14Hh192 and FisN_14Lh192).

PWY-8189
- 2-oxoglutarate + L-alanine <=> L-glutamate + pyruvate in the cytosol. alanine transaminase, encoded by FisN_3Hh087 and FisN_3Lh087.
- pyruvate + CoA + 2 an oxidized ferredoxin [iron-sulfur] cluster <=> acetyl-CoA + CO2 + 2 a reduced ferredoxin [iron-sulfur] cluster + H+ in the cytosol. pyruvate-ferredoxin/flavodoxin oxidoreductase, encoded by (FisN_11Lh327) or (FisN_11Hh327).

PWY-8072
- L-alanine <=> D-alanine in the cytosol. alanine racemase, encoded by FisN_12Lh324 and FisN_12Hh324.

ansatrienin biosynthesis
- L-alanine <=> D-alanine in the cytosol. alanine racemase, encoded by FisN_12Lh324 and FisN_12Hh324.

L-alanine degradation I
- L-alanine <=> D-alanine in the cytosol. alanine racemase, encoded by FisN_12Lh324 and FisN_12Hh324.

acetaldehyde biosynthesis I
- ethanol + NAD+ <=> acetaldehyde + NADH + H+ in the cytosol. acetaldehyde dehydrogenase / alcohol dehydrogenase, encoded by (FisN_9Lh078 and FisN_9Hh078) or (FisN_3Lh142 and FisN_3Hh142 and FisN_23Lh030 and FisN_23Hh030) or (FisN_4Lh529 and FisN_4Hh529) or (FisN_17Hh242 and FisN_17Lh242) or (FisN_21Hh044 and FisN_21Lh044) or (FisN_20Lh164 and FisN_20Hh164) or (FisN_4Lu513 and FisN_UnNu018) or (FisN_2Lh213 and FisN_2Hh213).

pyruvate fermentation to ethanol I
- ethanol + NAD+ <=> acetaldehyde + NADH + H+ in the cytosol. acetaldehyde dehydrogenase / alcohol dehydrogenase, encoded by (FisN_9Lh078 and FisN_9Hh078) or (FisN_3Lh142 and FisN_3Hh142 and FisN_23Lh030 and FisN_23Hh030) or (FisN_4Lh529 and FisN_4Hh529) or (FisN_17Hh242 and FisN_17Lh242) or (FisN_21Hh044 and FisN_21Lh044) or (FisN_20Lh164 and FisN_20Hh164) or (FisN_4Lu513 and FisN_UnNu018) or (FisN_2Lh213 and FisN_2Hh213).
- acetyl-CoA + formate <=> pyruvate + CoA in the cytosol. formate C-acetyltransferase, encoded by FisN_27Hh076 and FisN_27Lh076.

acetylene degradation
- ethanol + NAD+ <=> acetaldehyde + NADH + H+ in the cytosol. acetaldehyde dehydrogenase / alcohol dehydrogenase, encoded by (FisN_9Lh078 and FisN_9Hh078) or (FisN_3Lh142 and FisN_3Hh142 and FisN_23Lh030 and FisN_23Hh030) or (FisN_4Lh529 and FisN_4Hh529) or (FisN_17Hh242 and FisN_17Lh242) or (FisN_21Hh044 and FisN_21Lh044) or (FisN_20Lh164 and FisN_20Hh164) or (FisN_4Lu513 and FisN_UnNu018) or (FisN_2Lh213 and FisN_2Hh213).
- phosphate + acetyl-CoA <=> acetyl phosphate + CoA in the cytosol. phosphate acetyltransferase, encoded by (FisN_1Hh633 and FisN_19Hh247 and FisN_1Lh633 and FisN_19Lh247) or (FisN_1Hh633 and FisN_1Lh633).

pyruvate fermentation to ethanol III
- ethanol + NAD+ <=> acetaldehyde + NADH + H+ in the cytosol. acetaldehyde dehydrogenase / alcohol dehydrogenase, encoded by (FisN_9Lh078 and FisN_9Hh078) or (FisN_3Lh142 and FisN_3Hh142 and FisN_23Lh030 and FisN_23Hh030) or (FisN_4Lh529 and FisN_4Hh529) or (FisN_17Hh242 and FisN_17Lh242) or (FisN_21Hh044 and FisN_21Lh044) or (FisN_20Lh164 and FisN_20Hh164) or (FisN_4Lu513 and FisN_UnNu018) or (FisN_2Lh213 and FisN_2Hh213).
- pyruvate + CoA + 2 an oxidized ferredoxin [iron-sulfur] cluster <=> acetyl-CoA + CO2 + 2 a reduced ferredoxin [iron-sulfur] cluster + H+ in the cytosol. pyruvate-ferredoxin/flavodoxin oxidoreductase, encoded by (FisN_11Lh327) or (FisN_11Hh327).

ethanolamine utilization
- ethanol + NAD+ <=> acetaldehyde + NADH + H+ in the cytosol. acetaldehyde dehydrogenase / alcohol dehydrogenase, encoded by (FisN_9Lh078 and FisN_9Hh078) or (FisN_3Lh142 and FisN_3Hh142 and FisN_23Lh030 and FisN_23Hh030) or (FisN_4Lh529 and FisN_4Hh529) or (FisN_17Hh242 and FisN_17Lh242) or (FisN_21Hh044 and FisN_21Lh044) or (FisN_20Lh164 and FisN_20Hh164) or (FisN_4Lu513 and FisN_UnNu018) or (FisN_2Lh213 and FisN_2Hh213).
- phosphate + acetyl-CoA <=> acetyl phosphate + CoA in the cytosol. phosphate acetyltransferase, encoded by (FisN_1Hh633 and FisN_19Hh247 and FisN_1Lh633 and FisN_19Lh247) or (FisN_1Hh633 and FisN_1Lh633).

ethanol degradation I
- ethanol + NAD+ <=> acetaldehyde + NADH + H+ in the cytosol. acetaldehyde dehydrogenase / alcohol dehydrogenase, encoded by (FisN_9Lh078 and FisN_9Hh078) or (FisN_3Lh142 and FisN_3Hh142 and FisN_23Lh030 and FisN_23Hh030) or (FisN_4Lh529 and FisN_4Hh529) or (FisN_17Hh242 and FisN_17Lh242) or (FisN_21Hh044 and FisN_21Lh044) or (FisN_20Lh164 and FisN_20Hh164) or (FisN_4Lu513 and FisN_UnNu018) or (FisN_2Lh213 and FisN_2Hh213).

pyruvate fermentation to ethanol II
- ethanol + NAD+ <=> acetaldehyde + NADH + H+ in the cytosol. acetaldehyde dehydrogenase / alcohol dehydrogenase, encoded by (FisN_9Lh078 and FisN_9Hh078) or (FisN_3Lh142 and FisN_3Hh142 and FisN_23Lh030 and FisN_23Hh030) or (FisN_4Lh529 and FisN_4Hh529) or (FisN_17Hh242 and FisN_17Lh242) or (FisN_21Hh044 and FisN_21Lh044) or (FisN_20Lh164 and FisN_20Hh164) or (FisN_4Lu513 and FisN_UnNu018) or (FisN_2Lh213 and FisN_2Hh213).

trehalose degradation VI (periplasmic)
- α,α-trehalose + H2O => β-D-glucopyranose + α-D-glucopyranose in the cytosol. alpha,alpha-trehalase, encoded by (FisN_18Lh134 and FisN_18Hh134) or (FisN_13Hh207 and FisN_13Lh207).
- α-D-glucopyranose <=> β-D-glucopyranose in the cytosol. aldose 1-epimerase, encoded by (FisN_10Lh215 and FisN_10Hh215) or (FisN_23Lh010 and FisN_23Hh010) or (FisN_7Lh338 and FisN_7Hh338).

D-sorbitol biosynthesis I
- D-sorbitol 6-phosphate + NADP+ <=> D-glucopyranose 6-phosphate + NADPH + H+ in the cytosol. D-Sorbitol 6-phosphate:NADP+ 1-oxidoreductase, encoded by FisN_2Lh160 and FisN_2Hh160.
- α-D-glucose 6-phosphate <=> β-D-fructofuranose 6-phosphate in the cytosol. glucose-6-phosphate isomerase, encoded by (FisN_UnNu049 and FisN_12Hu384 and FisN_1Lh457 and FisN_1Hh457) or (FisN_1Lh246 and FisN_1Hh246) or (FisN_7Lh312 and FisN_7Hh312 and FisN_1Hh456 and FisN_1Lh456) or (FisN_7Hh312 and FisN_1Hh456 and FisN_UnNu049 and FisN_12Hu384 and FisN_1Hh457 and FisN_1Lh457 and FisN_7Lh312 and FisN_1Lh456) or (FisN_1Hh456 and FisN_1Lh456) or (FisN_1Lh457 and FisN_1Hh457) or (FisN_UnNu049 and FisN_12Hu384) or (FisN_21Hh270 and FisN_21Lh270) or (FisN_7Lh312 and FisN_7Hh312).

octane oxidation
- octane + dioxygen + 2 a reduced rubredoxin + 2 H+ => octan-1-ol + H2O + 2 an oxidized rubredoxin in the cytosol. alkane 1-monooxygenase, encoded by (FisN_33Lh065) or (FisN_33Hh065).

allantoin degradation to ureidoglycolate I (urea producing)
- H2O + allantoate => (S)-ureidoglycolate + urea in the cytosol. allantoicase, encoded by FisN_4Hh480 and FisN_4Lh480.

L-threonine degradation III (to methylglyoxal)
- L-2-amino-3-oxobutanoate + H+ => aminoacetone + CO2 in the cytosol. L-2-amino-3-oxobutanoate decarboxylation (spontaneous), no gene assigned.
- aminoacetone + H2O + dioxygen => methylglyoxal + ammonium + hydrogen peroxide in the cytosol. primary-amine oxidase, encoded by (FisN_28Lh009 and FisN_28Hh009) or (FisN_21Hh257 and FisN_21Lh257) or (FisN_11Hh110 and FisN_11Lh110) or (FisN_24Hh207 and FisN_24Lh207).

4-hydroxy-2(1H)-quinolone biosynthesis
- chorismate + L-glutamine => H+ + anthranilate + L-glutamate + pyruvate in the cytosol. anthranilate synthase component I, encoded by (FisN_14Hh359 and FisN_14Lh359) or (FisN_3Lh206 and FisN_3Hh206) or (FisN_21Lh152 and FisN_21Hh152) or (FisN_23Lh145 and FisN_23Hh145).

acridone alkaloid biosynthesis
- chorismate + L-glutamine => H+ + anthranilate + L-glutamate + pyruvate in the cytosol. anthranilate synthase component I, encoded by (FisN_14Hh359 and FisN_14Lh359) or (FisN_3Lh206 and FisN_3Hh206) or (FisN_21Lh152 and FisN_21Hh152) or (FisN_23Lh145 and FisN_23Hh145).

flavonoid biosynthesis (in equisetum)
- naringenin chalcone => (2S)-naringenin in the cytosol. Naringenin chalcone isomerase, encoded by (FisN_24Hh121 and FisN_24Hh120 and FisN_24Lh120 and FisN_9Lh348 and FisN_24Lh121 and FisN_9Hh348) or (FisN_28Lh012 and FisN_28Hh012) or (FisN_32Lh059 and FisN_32Hh059).

L-arginine degradation VII (arginase 3 pathway)
- H2O + L-arginine <=> urea + L-ornithine in the cytosol. arginase, encoded by (FisN_18Hu239) or (FisN_3Hh132 and FisN_3Lh132) or (FisN_1Lh406 and FisN_1Hh406) or (FisN_19Hh142 and FisN_19Lh142) or (FisN_22Lh038 and FisN_22Hh038) or (FisN_19Hh228 and FisN_19Lh228) or (FisN_11Hh171 and FisN_11Lh171).
- L-ornithine => L-proline + ammonium in the cytosol. ornithine cyclodeaminase, encoded by (FisN_1Hh297 and FisN_1Lh297) or (FisN_14Hh330 and FisN_14Lh330).

putrescine biosynthesis III
- H2O + L-arginine <=> urea + L-ornithine in the cytosol. arginase, encoded by (FisN_18Hu239) or (FisN_3Hh132 and FisN_3Lh132) or (FisN_1Lh406 and FisN_1Hh406) or (FisN_19Hh142 and FisN_19Lh142) or (FisN_22Lh038 and FisN_22Hh038) or (FisN_19Hh228 and FisN_19Lh228) or (FisN_11Hh171 and FisN_11Lh171).
- H+ + L-ornithine => CO2 + putrescine in the cytosol. ornithine decarboxylase, encoded by (FisN_15Lh129 and FisN_15Hh129) or (FisN_3Lh062 and FisN_3Hh062) or (FisN_19Hh140 and FisN_19Lh140).

nitric oxide biosynthesis II (mammals)
- L-aspartate + L-citrulline + ATP => H+ + L-arginino-succinate + diphosphate + AMP in the cytosol. argininosuccinate synthase, encoded by FisN_6Hh183 and FisN_6Lh183.
- L-arginino-succinate <=> L-arginine + fumarate in the cytosol. argininosuccinate lyase, encoded by (FisN_5Lh324 and FisN_5Hh324) or (FisN_5Hh093 and FisN_5Lh093).